1,2-propanediol degradation in Petrotoga mexicana DSM 14811

Class: Polyol metabolism. Proteins placed by automatic annotation (unreviewed entries).

Member: phosphate propanoyltransferase (EC 2.3.1.222). Genes: X927_05540 (A0A2K1P9Q1)
  propanoyl-CoA + phosphate = propanoyl phosphate + CoA [RHEA:28046]
